# Lipid metabolism > galactolipid and sulfolipid biosynthesis > galactolipid galactosyltransferase (SFR2)

Organism: Digitaria exilis
Source: MapMan bin assignment (PLAZA 5.0)

Genes assigned to this bin (3):
- Dexi8B01G0016010
- DexiUA01G0000540
- DexiUA01G0016120

Identifier: 5.3.4
Parent bin: Lipid metabolism > galactolipid and sulfolipid biosynthesis
